Pathway: Propanoate metabolism - Chromobacterium subtsugae
KEGG pathway csut00640
Organism: Chromobacterium subtsugae (Prokaryotes > Bacteria > Betaproteobacteria > Chromobacterium)
Genes are placed on KEGG's reference pathway by orthology. The organism may not use every step.
Only part of this genome's gene assignments is listed here.
Class: Metabolism > Carbohydrate metabolism

Reactions
3-Oxopropanoate => Acetyl-CoA. 3-Oxopropanoate + CoA + NAD+ <=> Acetyl-CoA + CO2 + NADH + H+ (R00705, EC 1.2.1.18, 1.2.1.27). Catalysed by malonate-semialdehyde dehydrogenase (acetylating) / methylmalonate-semialdehyde dehydrogenase: U6115_17745.
3-Oxopropanoate => Acetyl-CoA. 3-Oxopropanoate + CoA + NADP+ <=> Acetyl-CoA + CO2 + NADPH + H+ (R00706, EC 1.2.1.18). Catalysed by malonate-semialdehyde dehydrogenase (acetylating) / methylmalonate-semialdehyde dehydrogenase: U6115_17745.
Oxaloacetate + Propanoyl-CoA <=> 2-Methylcitrate. 2-Methylcitrate + CoA <=> Propanoyl-CoA + Oxaloacetate + H2O (R00931, EC 2.3.3.5). Catalysed by 2-methylcitrate synthase: prpC (U6115_14595).
2-Methylcitrate => 2-Methyl-trans-aconitate. 2-Methylcitrate <=> 2-Methyl-trans-aconitate + H2O (R11263, EC 4.2.1.117). Catalysed by 2-methylcitrate dehydratase (2-methyl-trans-aconitate forming): acnD (U6115_14605).
(Z)-But-2-ene-1,2,3-tricarboxylate <=> (2S,3R)-3-Hydroxybutane-1,2,3-tricarboxylate. (2S,3R)-3-Hydroxybutane-1,2,3-tricarboxylate <=> (Z)-But-2-ene-1,2,3-tricarboxylate + H2O (R04425, EC 4.2.1.99). Catalysed by aconitate hydratase 2 / 2-methylisocitrate dehydratase: acnB (U6115_12865); aconitate hydratase A / 2-methylisocitrate dehydratase: acnA (U6115_12870).
(2S,3R)-3-Hydroxybutane-1,2,3-tricarboxylate <=> Succinate. (2S,3R)-3-Hydroxybutane-1,2,3-tricarboxylate <=> Pyruvate + Succinate (R00409, EC 4.1.3.30). Catalysed by isocitrate/methylisocitrate lyase: aceA (U6115_16675); methylisocitrate lyase: prpB (U6115_14590).
Propanoyl-CoA <=> Propionyladenylate. Propionyladenylate + CoA <=> AMP + Propanoyl-CoA (R00926, EC 6.2.1.1). Catalysed by acetyl-CoA synthetase: acs (U6115_08005).
Propionyladenylate <=> Propanoate. ATP + Propanoate <=> Diphosphate + Propionyladenylate (R01354, EC 6.2.1.1). Catalysed by acetyl-CoA synthetase: acs.
Propanoyl phosphate <=> Propanoyl-CoA. Propanoyl-CoA + Orthophosphate <=> Propanoyl phosphate + CoA (R00921, EC 2.3.1.8). Catalysed by phosphate acetyltransferase: pta (U6115_17300).
2-Oxobutanoate <=> Propanoyl-CoA. 2-Oxobutanoate + CoA <=> Propanoyl-CoA + Formate (R06987, EC 2.3.1.54). Catalysed by formate C-acetyltransferase: pflB (U6115_17830).
beta-Alanine <=> 3-Oxopropanoate. beta-Alanine + 2-Oxoglutarate <=> 3-Oxopropanoate + L-Glutamate (R00908, EC 2.6.1.19). Catalysed by 4-aminobutyrate aminotransferase: gabT (U6115_04675).
Acetyl-CoA => Malonyl-CoA. ATP + Acetyl-CoA + HCO3- <=> ADP + Orthophosphate + Malonyl-CoA (R00742, EC 6.4.1.2). Catalysed by acetyl-CoA carboxylase, biotin carboxylase subunit: accC (U6115_19775); acetyl-CoA carboxylase carboxyl transferase subunit beta: accD (U6115_10455); acetyl-CoA carboxylase biotin carboxyl carrier protein: accB (U6115_19770).
(S)-Methylmalonate semialdehyde => Propanoyl-CoA. (S)-Methylmalonate semialdehyde + CoA + NAD+ <=> Propanoyl-CoA + CO2 + NADH + H+ (R00935, EC 1.2.1.27). Catalysed by malonate-semialdehyde dehydrogenase (acetylating) / methylmalonate-semialdehyde dehydrogenase: U6115_17745.
Succinate <=> Succinyl-CoA. ATP + Succinate + CoA <=> ADP + Orthophosphate + Succinyl-CoA (R00405, EC 6.2.1.5). Catalysed by succinyl-CoA synthetase alpha subunit: sucD (U6115_19275); succinyl-CoA synthetase beta subunit: sucC (U6115_19280).

Modules complete in this genome
Methylcitrate cycle (M00982)
